L-tryptophan biosynthesis in Zunongwangia mangrovi

Class: Amino-acid biosynthesis. Proteins placed by automatic annotation (unreviewed entries).

Sub-pathway: L-tryptophan from chorismate
Step 2 of 5: anthranilate phosphoribosyltransferase (EC 2.4.2.18). Genes: trpD (SAMN04487907_10516, A0A1I1JPJ8)
  N-(5-phospho-beta-D-ribosyl)anthranilate + diphosphate = 5-phospho-alpha-D-ribose 1-diphosphate + anthranilate [RHEA:11768]
Step 3 of 5: phosphoribosylanthranilate isomerase (EC 5.3.1.24). Genes: trpF (SAMN04487907_10518, A0A1I1JX67)
  N-(5-phospho-beta-D-ribosyl)anthranilate = 1-(2-carboxyphenylamino)-1-deoxy-D-ribulose 5-phosphate [RHEA:21540]
Step 4 of 5: indole-3-glycerol-phosphate synthase (EC 4.1.1.48). Genes: trpC (SAMN04487907_10517, A0A1I1JP64)
  1-(2-carboxyphenylamino)-1-deoxy-D-ribulose 5-phosphate + H(+) = (1S,2R)-1-C-(indol-3-yl)glycerol 3-phosphate + CO2 + H2O [RHEA:23476]
Step 5 of 5: tryptophan synthase (EC 4.2.1.20). Genes: trpB (SAMN04487907_10519, A0A1I1JQC8), trpA (SAMN04487907_10520, A0A1I1JVC7)
  (1S,2R)-1-C-(indol-3-yl)glycerol 3-phosphate + L-serine = D-glyceraldehyde 3-phosphate + L-tryptophan + H2O [RHEA:10532]
